MapMan bin: Protein biosynthesis > ribosome biogenesis > large ribosomal subunit (LSU) > LSU processome > 60S ribosomal subunit cytoplasmic maturation > ribosome assembly factor (eIF6)
Species: Micromonas commoda
Database: MapMan bin assignment (PLAZA 5.0)
Identifier: 17.1.2.2.3.8
Parent bin: Protein biosynthesis > ribosome biogenesis > large ribosomal subunit (LSU) > LSU processome > 60S ribosomal subunit cytoplasmic maturation

Genes assigned to this bin (1):
- MCO01G054
